Organism: Sakesphorus luctuosus. Proteins placed by automatic annotation (unreviewed entries).

Sub-pathway: (R)-lactate from methylglyoxal
Step 1 of 2: lactoylglutathione lyase (EC 4.4.1.5). Genes: Glo1 (SAKLUC_R11680, A0A7K8YL84)
  (R)-S-lactoylglutathione = methylglyoxal + glutathione [RHEA:19069]

Pathway: methylglyoxal degradation (secondary metabolite metabolism) in Sakesphorus luctuosus.
